A KEGG organism pathway
Organism: Weissella confusa (Prokaryotes > Bacteria > Bacilli > Weissella)
The steps and any description are KEGG's general ones. This genome's genes are matched to them by orthology.

[Reactions]
- Nicotinate D-ribonucleotide <=> Deamino-NAD+. ATP + Nicotinate D-ribonucleotide <=> Diphosphate + Deamino-NAD+ (R03005, EC 2.7.7.18). Catalysed by nicotinate-nucleotide adenylyltransferase: nadD (C6P13_02660).
- Deamino-NAD+ => NAD+. ATP + Deamino-NAD+ + Ammonia <=> AMP + Diphosphate + NAD+ (R00189, EC 6.3.1.5). Catalysed by NAD+ synthase: C6P13_01655.
- Nicotinate D-ribonucleotide <=> Nicotinate. Nicotinate D-ribonucleotide + Diphosphate + ADP + Orthophosphate <=> Nicotinate + 5-Phospho-alpha-D-ribose 1-diphosphate + ATP + H2O + H+ (R01724, EC 6.3.4.21). Catalysed by nicotinate phosphoribosyltransferase: C6P13_01650.
- Nicotinate D-ribonucleotide => Nicotinate D-ribonucleoside. Nicotinate D-ribonucleotide + H2O <=> Nicotinate D-ribonucleoside + Orthophosphate (R03346, EC 3.1.3.5). Catalysed by 5'-nucleotidase: C6P13_04860, C6P13_02100.
- Nicotinamide D-ribonucleotide <=> NAD+. ATP + Nicotinamide D-ribonucleotide <=> Diphosphate + NAD+ (R00137, EC 2.7.7.18). Catalysed by nicotinate-nucleotide adenylyltransferase: nadD.
- NAD+ => NADP+. ATP + NAD+ <=> ADP + NADP+ (R00104, EC 2.7.1.23). Catalysed by NAD+ kinase: C6P13_04625.
- NAD+ => Nicotinamide. NAD+ + Histone N6-acetyl-L-lysine + H2O <=> Nicotinamide + Histone-L-lysine + O-Acetyl-ADP-ribose + H+ (R10633, EC 2.3.1.286). Catalysed by NAD-dependent protein deacetylase/lipoamidase: C6P13_10265.
- NAD+ => Nicotinamide. NAD+ + Protein N6-acetyl-L-lysine + H2O <=> Nicotinamide + Protein lysine + O-Acetyl-ADP-ribose + H+ (R10634, EC 2.3.1.286). Catalysed by NAD-dependent protein deacetylase/lipoamidase: C6P13_10265.
- Nicotinamide D-ribonucleotide => Nicotinate D-ribonucleotide. Nicotinamide D-ribonucleotide + H2O <=> Nicotinate D-ribonucleotide + Ammonia (R02322, EC 3.5.1.42). Catalysed by nicotinamide-nucleotide amidase: C6P13_06835.
- Nicotinamide D-ribonucleotide => Nicotinamide-beta-riboside. Nicotinamide D-ribonucleotide + H2O <=> Nicotinamide-beta-riboside + Orthophosphate (R02323, EC 3.1.3.5). Catalysed by 5'-nucleotidase: C6P13_04860, C6P13_02100.

The pathway described above: Nicotinate and nicotinamide metabolism - Weissella confusa
KEGG pathway wcf00760
Class: Metabolism > Metabolism of cofactors and vitamins
